Organism: Rattus norvegicus (translated from human by orthology)
Evidence: text mining, prediction, high-throughput screens or automatic expansion of pathway diagrams; not curated as such by hand

Text-mined or predicted regulation:
- Nfe2l2 (Nuclear factor erythroid 2-related factor 2) regulates transcription of [this gene product] [PAZAR, DoRothEA confidence D; PMID 16217041]
- Transcription factors without a cited paper, each regulates transcription of [this gene product]: A6JL80, A6KC47, Ets1, Fos, Foxa1, Hnf4a, Mitf, Tfap2c [PAZAR, DoRothEA confidence D]; A6JNT8, Bclaf1, Jund, Maff, Sin3a, Tal1, Tbp [ENCODE-proximal]; Ep300 [ENCODE-distal]; Etv4, Pax6, Six5, Usf2 [ReMap, DoRothEA confidence D]; Rxra [IntAct, DoRothEA confidence D]; Spi1 [ARACNe-GTEx, ENCODE-proximal, IntAct, DoRothEA confidence D]

Target: Ftl1l7
Identifier: M0R5T8